Organism: Homo sapiens
Evidence: text mining, prediction, high-throughput screens or automatic expansion of pathway diagrams; not curated as such by hand

Text-mined or predicted regulation:
Transcription factors without a cited paper, each regulates transcription of [this gene product]: CEBPA, CTCF, EGR1, ETS1, FOS, FOXA1, GATA3, HNF4A, PRDM14, STAT1, TFAP2C, TP53, ZNF263 [PAZAR, DoRothEA confidence D]; GABPA [ENCODE-proximal, ReMap, DoRothEA confidence D]; USF2 [ReMap, DoRothEA confidence D]

Target: FUBP3
Identifier: Q96I24
Protein name: Far upstream element-binding protein 3